Glycerol degradation via glycerol kinase pathway in Colletotrichum tofieldiae

Class: Polyol metabolism. Proteins placed by automatic annotation (unreviewed entries).

Other members. Genes: CT0861_06932 (A0A161VII8), CT0861_06440 (A0A166X3A8)
